Ubiquinone and other terpenoid-quinone biosynthesis - Eleftheria terrae
KEGG pathway etb00130
Organism: Eleftheria terrae (Prokaryotes > Bacteria > Betaproteobacteria > Eleftheria)
Projected from a reference pathway through KEGG orthologs, so not all of it need apply to this organism.
Class: Metabolism > Metabolism of cofactors and vitamins

Ubiquinone (UQ), also called coenzyme Q, and plastoquinone (PQ) are electron carriers in oxidative phosphorylation and photosynthesis, respectively. The quinoid nucleus of ubiquinone is derived from the shikimate pathway; 4-hydroxybenzoate is directly formed from chorismate in bacteria, while it can be formed from either chorismate or tyrosine in yeast. The following biosynthesis of terpenoid moiety involves reactions of prenylation, decarboxylation, and three hydroxylations alternating with three methylations. The order of these reactions are somewhat different between bacteria and yeast. Phylloquinone (vitamin K1), menaquinone (vitamin K2), and tocopherol (vitamin E) are fat-soluble vitamins. Phylloquinone is a compound present in all photosynthetic plants serving as a cofactor for photosystem I-mediated electron transport. Menaquinone is an obligatory component of the electron-transfer pathway in bacteria.

Ubiquinone biosynthesis, O2-independent, prokaryotes, chorismate (+ polyprenyl-PP) => ubiquinol (module M00989, complete in this genome)
1. Chorismate <=> 4-Hydroxybenzoate. 4-Hydroxybenzoate + Pyruvate <=> Chorismate (R01302, EC 4.1.3.40). Catalysed by chorismate lyase: N7L95_03815; chorismate lyase / 3-hydroxybenzoate synthase: N7L95_07340.
2. 4-Hydroxybenzoate + all-trans-Polyprenyl diphosphate => 4-Hydroxy-3-polyprenylbenzoate. all-trans-Polyprenyl diphosphate + 4-Hydroxybenzoate <=> 4-Hydroxy-3-polyprenylbenzoate + Diphosphate (R05000, EC 2.5.1.39). Catalysed by 4-hydroxybenzoate polyprenyltransferase: ubiA (N7L95_16240).
3. 4-Hydroxy-3-polyprenylbenzoate => 2-Polyprenylphenol. 2-Polyprenylphenol + CO2 <=> 4-Hydroxy-3-polyprenylbenzoate (R04985, EC 4.1.1.98). Catalysed by 4-hydroxy-3-polyprenylbenzoate decarboxylase: ubiD (N7L95_21935); flavin prenyltransferase: N7L95_10230.
4. 2-Polyprenylphenol => 2-Polyprenyl-6-hydroxyphenol. 2-Polyprenylphenol + Prephenate + Acceptor <=> 2-Polyprenyl-6-hydroxyphenol + Phenylpyruvate + CO2 + Reduced acceptor (R13439, EC 1.97.1.15). Catalysed by 2-(all-trans-polyprenyl)phenol 6-hydroxylase (prephenate) UbiU: N7L95_10670; 2-(all-trans-polyprenyl)phenol 6-hydroxylase (prephenate) UbiV: N7L95_10665.
5. 2-Polyprenyl-6-hydroxyphenol => 2-Polyprenyl-6-methoxyphenol. 2-Polyprenyl-6-hydroxyphenol + S-Adenosyl-L-methionine <=> 2-Polyprenyl-6-methoxyphenol + S-Adenosyl-L-homocysteine (R08769, EC 2.1.1.222). Catalysed by 2-polyprenyl-6-hydroxyphenyl methylase / 3-demethylubiquinone-9 3-methyltransferase: ubiG (N7L95_07005).
6. 2-Polyprenyl-6-methoxyphenol => 2-Methoxy-6-all-trans-polyprenyl-1,4-benzoquinol. 2-Polyprenyl-6-methoxyphenol + Prephenate + Acceptor <=> 2-Methoxy-6-all-trans-polyprenyl-1,4-benzoquinol + Phenylpyruvate + CO2 + Reduced acceptor (R13440, EC 1.97.1.15). Catalysed by 2-(all-trans-polyprenyl)phenol 6-hydroxylase (prephenate) UbiU: N7L95_10670; 2-(all-trans-polyprenyl)phenol 6-hydroxylase (prephenate) UbiV: N7L95_10665.
7. 2-Methoxy-6-all-trans-polyprenyl-1,4-benzoquinol => 5-Methoxy-2-methyl-3-(all-trans-polyprenyl)benzene-1,4-diol. S-Adenosyl-L-methionine + 2-Methoxy-6-all-trans-polyprenyl-1,4-benzoquinol <=> S-Adenosyl-L-homocysteine + 5-Methoxy-2-methyl-3-(all-trans-polyprenyl)benzene-1,4-diol (R09737, EC 2.1.1.201). Catalysed by demethylmenaquinone methyltransferase / 2-methoxy-6-polyprenyl-1,4-benzoquinol methylase: N7L95_07235, ubiE (N7L95_20465).
8. 5-Methoxy-2-methyl-3-(all-trans-polyprenyl)benzene-1,4-diol => 3-Demethylubiquinol. 5-Methoxy-2-methyl-3-(all-trans-polyprenyl)benzene-1,4-diol + Prephenate + Acceptor <=> 3-Demethylubiquinol + Phenylpyruvate + CO2 + Reduced acceptor (R13441, EC 1.97.1.15). Catalysed by 2-(all-trans-polyprenyl)phenol 6-hydroxylase (prephenate) UbiU: N7L95_10670; 2-(all-trans-polyprenyl)phenol 6-hydroxylase (prephenate) UbiV: N7L95_10665.
9. 3-Demethylubiquinol => Ubiquinol. S-Adenosyl-L-methionine + 3-Demethylubiquinol <=> S-Adenosyl-L-homocysteine + Ubiquinol (R12657, EC 2.1.1.64). Catalysed by 2-polyprenyl-6-hydroxyphenyl methylase / 3-demethylubiquinone-9 3-methyltransferase: ubiG.

Ubiquinone biosynthesis, prokaryotes, chorismate (+ polyprenyl-PP) => ubiquinol (module M00117, partly present)
1. Chorismate <=> 4-Hydroxybenzoate. Reaction R01302 (N7L95_03815, N7L95_07340), as in step 1 of module M00989.
2. 4-Hydroxybenzoate + all-trans-Polyprenyl diphosphate => 4-Hydroxy-3-polyprenylbenzoate. Reaction R05000 (ubiA), as in step 2 of module M00989.
3. 4-Hydroxy-3-polyprenylbenzoate => 2-Polyprenylphenol. Reaction R04985 (ubiD, N7L95_10230), as in step 3 of module M00989.
4. 2-Polyprenylphenol => 2-Polyprenyl-6-hydroxyphenol. Reaction R08768. No gene is listed for this step.
5. 2-Polyprenyl-6-hydroxyphenol => 2-Polyprenyl-6-methoxyphenol. Reaction R08769 (ubiG), as in step 5 of module M00989.
6. 2-Polyprenyl-6-methoxyphenol => 2-Methoxy-6-all-trans-polyprenyl-1,4-benzoquinol. 2-Polyprenyl-6-methoxyphenol + Oxygen <=> 2-Methoxy-6-all-trans-polyprenyl-1,4-benzoquinol + H2O (R12658, EC 1.14.13.-). Catalysed by 2-octaprenyl-6-methoxyphenol hydroxylase: N7L95_14005.
7. 2-Methoxy-6-all-trans-polyprenyl-1,4-benzoquinol => 5-Methoxy-2-methyl-3-(all-trans-polyprenyl)benzene-1,4-diol. Reaction R09737 (N7L95_07235, ubiE), as in step 7 of module M00989.
8. 5-Methoxy-2-methyl-3-(all-trans-polyprenyl)benzene-1,4-diol => 3-Demethylubiquinol. 5-Methoxy-2-methyl-3-(all-trans-polyprenyl)benzene-1,4-diol + Reduced acceptor + Oxygen <=> 3-Demethylubiquinol + Acceptor + H2O (R12067, EC 1.14.99.60). Catalysed by 3-demethoxyubiquinol 3-hydroxylase: coq7 (N7L95_11225).
9. 3-Demethylubiquinol => Ubiquinol. Reaction R12657 (ubiG), as in step 9 of module M00989.

Further reactions
* Chorismate <=> Isochorismate (R01717, EC 5.4.4.2). Catalysed by isochorismate synthase: N7L95_25980.
* Demethylmenaquinol => Menaquinol. Demethylmenaquinol + S-Adenosyl-L-methionine <=> Menaquinol + S-Adenosyl-L-homocysteine (R09736, EC 2.1.1.163). Catalysed by demethylmenaquinone methyltransferase / 2-methoxy-6-polyprenyl-1,4-benzoquinol methylase: N7L95_07235, ubiE.
* Phylloquinone => Phylloquinol. Phylloquinone + NADH + H+ <=> Phylloquinol + NAD+ (R03816, EC 1.6.5.2). Catalysed by NAD(P)H dehydrogenase (quinone): N7L95_25315, N7L95_27120.
* Links 2-Polyprenyl-3-methyl-6-methoxy-1,4-benzoquinone and 2-Polyprenyl-3-methyl-5-hydroxy-6-methoxy-1,4-benzoquinone. 2-Polyprenyl-3-methyl-6-methoxy-1,4-benzoquinone + Reduced acceptor + Oxygen <=> 2-Polyprenyl-3-methyl-5-hydroxy-6-methoxy-1,4-benzoquinone + Acceptor + H2O (R08775, EC 1.14.13.-). Catalysed by 3-demethoxyubiquinol 3-hydroxylase: coq7.
* Menaquinone => Menaquinol. Menaquinone + H+ + NADH <=> Menaquinol + NAD+ (R02964, EC 1.6.5.2). Catalysed by NAD(P)H dehydrogenase (quinone): N7L95_25315, N7L95_27120.
* 3-(4-Hydroxyphenyl)pyruvate => Homogentisate. 3-(4-Hydroxyphenyl)pyruvate + Oxygen <=> Homogentisate + CO2 (R02521, EC 1.13.11.27). Catalysed by 4-hydroxyphenylpyruvate dioxygenase: hppD (N7L95_03080).
* 4-Hydroxybenzoyl-CoA => 4-Hydroxybenzoate. 4-Hydroxybenzoyl-CoA + H2O <=> 4-Hydroxybenzoate + CoA (R01301, EC 3.1.2.23). Catalysed by 4-hydroxybenzoyl-CoA thioesterase: N7L95_24210.
* 2-Polyprenyl-6-methoxyphenol + Oxygen <=> 2-Polyprenyl-6-methoxy-1,4-benzoquinone + H2O (R08773, EC 1.14.13.-). Catalysed by 2-octaprenyl-6-methoxyphenol hydroxylase: N7L95_14005.
* 2-Polyprenyl-6-methoxy-1,4-benzoquinone + S-Adenosyl-L-methionine <=> 2-Polyprenyl-3-methyl-6-methoxy-1,4-benzoquinone + S-Adenosyl-L-homocysteine (R08774). Catalysed by demethylmenaquinone methyltransferase / 2-methoxy-6-polyprenyl-1,4-benzoquinol methylase: N7L95_07235, ubiE.

Other genes on the map
* N7L95_10660: SCP2 sterol-binding domain-containing protein [K24843]

Compounds on the reference map, across all species
L-Tyrosine; 4-Hydroxybenzoate; p-Coumaroyl-CoA; Chorismate; Geranyl diphosphate; Geranylgeranyl diphosphate; Ubiquinol; Ubiquinone; trans-Cinnamate; Homogentisate; 4-Coumarate; Menaquinone; Isochorismate; 3-(4-Hydroxyphenyl)pyruvate; Phylloquinone; alpha-Tocopherol; gamma-Tocopherol; 2-Succinylbenzoate; 4-Hydroxybenzoyl-CoA; 2-Succinylbenzoyl-CoA; Phylloquinol; 1,4-Dihydroxy-2-naphthoate; (R)-3-(4-Hydroxyphenyl)lactate; 4-(beta-D-Glucosyloxy)benzoate; all-trans-Nonaprenyl diphosphate; Phytyl diphosphate; 2-Polyprenylphenol; (1R,6R)-6-Hydroxy-2-succinylcyclohexa-2,4-diene-1-carboxylate; Menaquinol; all-trans-Polyprenyl diphosphate; 4-Hydroxy-3-polyprenylbenzoate; Vitamin K1 epoxide; Spirodilactone; Geranylhydroquinone; 2-Phytyl-1,4-naphthoquinone; delta-Tocopherol; beta-Tocopherol; alpha-Tocotrienol; beta-Tocotrienol; gamma-Tocotrienol; delta-Tocotrienol; 1,4-Dihydroxy-2-naphthoyl-CoA; 2-Methyl-6-phytylquinol; 2,3-Dimethyl-5-phytylquinol; 2-Succinyl-5-enolpyruvyl-6-hydroxy-3-cyclohexene-1-carboxylate; Plastoquinol-9; Futalosine; Dehypoxanthine futalosine; Cyclic dehypoxanthine futalosine; 1,4-Dihydroxy-6-naphthoate; Shikonin; 2-Polyprenyl-6-hydroxyphenol; 2-Polyprenyl-6-methoxyphenol; 3,4-Dihydroxy-5-polyprenylbenzoate; 3-Methoxy-4-hydroxy-5-polyprenylbenzoate; 2-Polyprenyl-3-methyl-6-methoxy-1,4-benzoquinone; 2-Polyprenyl-3-methyl-5-hydroxy-6-methoxy-1,4-benzoquinone; 2-Methyl-6-solanyl-1,4-benzoquinol; Geranyl-hydroxybenzoate; 3''-Hydroxy-geranylhydroquinone; Deoxyshikonin; Dihydroechinofuran; Dihydroshikonofuran; Demethylmenaquinol; 2-Methoxy-6-all-trans-polyprenyl-1,4-benzoquinol; 5-Methoxy-2-methyl-3-(all-trans-polyprenyl)benzene-1,4-diol; 2,3-Epoxymenaquinone; 6-Geranylgeranyl-2-methylbenzene-1,4-diol; 6-Geranylgeranyl-2,3-dimethylbenzene-1,4-diol; 3-[(1-Carboxyvinyl)oxy]benzoate; 6-Amino-6-deoxyfutalosine; Demethylphylloquinol; 3-Demethylubiquinol; 2-Carboxy-1,4-naphthoquinone

Modules complete in this genome
* Ubiquinone biosynthesis, O2-independent, prokaryotes, chorismate (+ polyprenyl-PP) => ubiquinol (M00989)

Related pathways
* Oxidative phosphorylation; Phenylalanine, tyrosine and tryptophan biosynthesis; Terpenoid backbone biosynthesis
